Protoheme biosynthesis in Syntrophotalea acetylenivorans

Class: Porphyrin-containing compound metabolism. Proteins placed by automatic annotation (unreviewed entries).

Sub-pathway: protoheme from protoporphyrin-IX
Step 1 of 1: protoporphyrin ferrochelatase (EC 4.98.1.1); coproporphyrin ferrochelatase (EC 4.99.1.9). Genes: hemH (A7E78_07100, A0A1L3GP13)
  heme b + 2 H(+) = protoporphyrin IX + Fe(2+) [RHEA:22584]
  Fe-coproporphyrin III + 2 H(+) = coproporphyrin III + Fe(2+) [RHEA:49572]
